7,8-dihydroneopterin triphosphate biosynthesis in Trichuris suis

Class: Cofactor biosynthesis. Proteins placed by automatic annotation (unreviewed entries).

Sub-pathway: 7,8-dihydroneopterin triphosphate from GTP
Step 1 of 1: GTP cyclohydrolase I (EC 3.5.4.16). Genes: M513_10948 (A0A085MXF3)
  GTP + H2O = 7,8-dihydroneopterin 3'-triphosphate + formate + H(+) [RHEA:17473]
